Organism: Granulosicoccus antarcticus IMCC3135. Proteins placed by automatic annotation (unreviewed entries).

Member: anhydro-N-acetylmuramic acid kinase (EC 2.7.1.170). Genes: anmK (IMCC3135_14755, A0A2Z2NNP6)
  1,6-anhydro-N-acetyl-beta-muramate + ATP + H2O = N-acetyl-D-muramate 6-phosphate + ADP + H(+) [RHEA:24952]

Pathway: 1,6-anhydro-N-acetylmuramate degradation (amino-sugar metabolism) in Granulosicoccus antarcticus IMCC3135.
